CRISPR-Cas system in Breoghania L-A4

Genome GCF_003432385.1 (Alphaproteobacteria); 1 of 46 orthologous groups present.

- Csa3, CRISPR-associated protein Csa3, CARF domain (COG3415): D1F64_RS02810 (WP_117411175.1, 318 aa), D1F64_RS12705 (WP_117412743.1, 318 aa)
Not found in this genome: Cas3 (COG1203), Csm5 (COG1332), Cmr4 (COG1336), Csm3 (COG1337), Cas2 (COG1343), Cas10 (COG1353), Cmr1 (COG1367), Csm2 (COG1421), Cas4 (COG1468), Csx1 (COG1517), Cas1 (COG1518), Csm4 (COG1567), Cas6 (COG1583), Cmr6 (COG1604), Cas5 (COG1688), Cmr3 (COG1769), Cas7 (COG1857), Cas3 (COG2254), Cmr5 (COG3337), Cas9 (COG3513), Cas7 (COG3649), Csm6 (COG4006), Cas4 (COG4343), Cas6a (COG5551), Cas10d (COG5930), Cas12a (COG5931), Cas3f (COG5932), Cas5f (COG5933), Cas6e (COG5934), Cas6f (COG5935), Cas7f (COG5936), Cas8a4 (COG5937), Cas8b1 (COG5938), Cas8b2 (COG5939), Cas8b3 (COG5940), Cas8c (COG5941), Cas8e (COG5942), Cas8f (COG5943), Cas8g1 (COG5944), Csb1gr7 (COG5945), Csb5gr5 (COG5946), Csc1gr5 (COG5947), Csc2gr7 (COG5948), Cse2gr11 (COG5949), Csx10gr5 (COG5950)
